Organism: Sus scrofa

Receptors in cell-cell communication lists:
- ACVR2A: listed by ConnectomeDB2025; inferred from the human pair; PMID 11952836
- ACVR2B (Activin receptor type-2B): listed by ConnectomeDB2025; inferred from the human pair; PMID 11952836

Ligand: LEFTY2